One subsystem of EMBL GEMs Nocardia amikacinitolerans NBRC 108937, a genome-scale metabolic model of Nocardia amikacinitolerans NBRC 108937: 15 reactions and 25 genes.
The model file names no subsystems; reactions are grouped by the subsystem or pathway that their identifiers have in BiGG, VMH, KEGG or MetaCyc, so a group may be only a fragment of its pathway.

reaction | equation | compartment | EC | gene rule | PMID
Oxoglutarate dehydrogenase (dihydrolipoamide S-succinyltransferase) | Coenzyme A + S Succinyldihydrolipoamide => Succinyl-CoA + Dihydrolipoamide | cytosol | 2.3.1.61 | WP_067785902.1 | -
Succinyl-CoA synthetase (ADP-forming) | ATP + Coenzyme A + Succinate <=> ADP + Phosphate + Succinyl-CoA | cytosol | 6.2.1.5 | WP_067784252.1 and WP_067784254.1 | -
FRD | Flavin adenine dinucleotide reduced + Fumarate => Flavin adenine dinucleotide oxidized + Succinate | cytosol | 1.3.5.1 | WP_067788045.1 and WP_067788047.1 and WP_067788049.1 and WP_067788282.1 | -
Fumarate reductase | 2-Demethylmenaquinol 8 + Fumarate => 2-Demethylmenaquinone 8 + Succinate | cytosol | 1.3.99.1 | (WP_067787814.1 and WP_067787816.1 and WP_067787906.1 and WP_084483136.1) or (WP_067787814.1 and WP_067787906.1 and WP_067792547.1 and WP_084483136.1) or (WP_067787814.1 and WP_067787906.1 and WP_067792549.1 and WP_084483136.1) | -
Fumarase | Fumarate + H2O <=> L-Malate | cytosol | 4.2.1.2 | WP_067781295.1 or WP_067784752.1 | -
Malate dehydrogenase | L-Malate + Nicotinamide adenine dinucleotide <=> H+ + Nicotinamide adenine dinucleotide - reduced + Oxaloacetate | cytosol | 1.1.1.37 | WP_067779975.1 | -
Citrate synthase | Acetyl-CoA + H2O + Oxaloacetate => Citrate + Coenzyme A + H+ | cytosol | 2.3.3.3 | WP_067782005.1 or WP_067785535.1 or WP_084482962.1 | -
Aconitase | Citrate <=> Isocitrate | cytosol | 4.2.1.3 | WP_067780867.1 | -
Isocitrate dehydrogenase (NADP) | Isocitrate + Nicotinamide adenine dinucleotide phosphate <=> 2-Oxoglutarate + CO2 + Nicotinamide adenine dinucleotide phosphate - reduced | cytosol | 1.1.1.42 | WP_067787931.1 | -
2 oxoglutarate decarboxylase | 2-Oxoglutarate + H+ => CO2 + Succinic semialdehyde | cytosol | 4.1.1.71 | WP_084483203.1 | -
Citrate lyase | Citrate => Acetate + Oxaloacetate | cytosol | 4.1.3.6 | WP_067784108.1 | -
Malate dehydrogenase (ubiquinone 8 as acceptor) | L-Malate + Ubiquinone-8 => Oxaloacetate + Ubiquinol-8 | cytosol | - | WP_067782373.1 | -
Malate dehydrogenase (menaquinone 8 as acceptor) | L-Malate + Menaquinone 8 => Menaquinol 8 + Oxaloacetate | cytosol | - | WP_067782373.1 | -
Fumarate reductase | Fumarate + Menaquinol 8 => Menaquinone 8 + Succinate | cytosol | - | (WP_067787814.1 and WP_067787816.1 and WP_067787906.1 and WP_084483136.1) or (WP_067787814.1 and WP_067787906.1 and WP_067792547.1 and WP_084483136.1) or (WP_067787814.1 and WP_067787906.1 and WP_067792549.1 and WP_084483136.1) | -
Succinate dehydrogenase | Flavin adenine dinucleotide reduced + Fumarate => Flavin adenine dinucleotide oxidized + Succinate | cytosol | 1.3.5.1 | WP_067787551.1 or (WP_067787814.1 and WP_067787816.1 and WP_067787906.1 and WP_084483136.1) or (WP_067787814.1 and WP_067787906.1 and WP_067792547.1 and WP_084483136.1) or (WP_067787814.1 and WP_067787906.1 and WP_067792549.1 and WP_084483136.1) | -

Genes: WP_067780867.1, WP_067785902.1, WP_067784108.1, WP_067782005.1, WP_067785535.1, WP_084482962.1, WP_067788045.1, WP_067788047.1, WP_067788049.1, WP_067788282.1, WP_067787814.1, WP_067787816.1, WP_067787906.1, WP_084483136.1, WP_067792547.1, WP_067792549.1, WP_067781295.1, WP_067784752.1, WP_067787931.1, WP_067779975.1, WP_067782373.1, WP_084483203.1, WP_067787551.1, WP_067784252.1, WP_067784254.1

Subsystem: Citric Acid Cycle